Organism: Microlunatus phosphovorus NM-1. Proteins placed by automatic annotation (unreviewed entries).

Other members. Genes: prcA (MLP_26100, F5XGZ2), prcB (MLP_26110, F5XGZ3), pup (MLP_26120, F5XGZ4), pafA (MLP_17560, F5XS89)

Pathway: proteasomal Pup-dependent pathway (protein degradation) in Microlunatus phosphovorus NM-1.
